# Pathogenic Escherichia coli infection - Symbiopectobacterium purcellii
KEGG pathway sym05130
Organism: Symbiopectobacterium purcellii (Prokaryotes > Bacteria > Enterobacteria > Symbiopectobacterium)
The steps and any description are KEGG's general ones. This genome's genes are matched to them by orthology.
Class: Human Diseases > Infectious disease: bacterial

Genes:
- gap (K6K13_09710): type I glyceraldehyde-3-phosphate dehydrogenase [K00134; EC 1.2.1.12]
- gapA (K6K13_10450): glyceraldehyde-3-phosphate dehydrogenase [K00134; EC 1.2.1.12]
- K6K13_16205: type III secretion system needle complex protein [K03221]
- sctF (K6K13_18895): type III secretion system needle filament subunit SctF [K03221]
- ssaG (K6K13_19565): type III secretion system needle protein SsaG [K03221]
- sctI (K6K13_16200): type III secretion system inner rod subunit SctI [K22487]
- sctI (K6K13_18900): type III secretion system inner rod subunit SctI [K22487]
